Organism: Avicennia marina
Source: MapMan bin assignment (PLAZA 5.0)

Aureusidin synthase (6):
MSTRG.12850, MSTRG.15010, MSTRG.15011, MSTRG.6716, MSTRG.7315, MSTRG.7316

MapMan bin: Secondary metabolism > phenolics > flavonoid biosynthesis > aurones
Identifier: 9.2.2.8
Parent bin: Secondary metabolism > phenolics > flavonoid biosynthesis
Child terms with annotated genes: Secondary metabolism > phenolics > flavonoid biosynthesis > aurones > aureusidin synthase (6)
